A KEGG organism pathway
Organism: Vallitalea guaymasensis (Prokaryotes > Bacteria > Clostridia > Vallitalea)
Derived from the reference map by orthology, which does not show that the pathway is active here.

[Reactions]
Chorismate <=> Isochorismate (R01717, EC 5.4.4.2). Catalysed by menaquinone-specific isochorismate synthase: HYG85_16725.

[Other genes on the map]
HYG85_16695: amino acid adenylation domain-containing protein [K12240; EC 6.2.1.69]
HYG85_16705: AMP-binding protein [K04783; EC 6.3.2.-]
HYG85_16710: amino acid adenylation domain-containing protein [K04784]

Name of this pathway: Biosynthesis of siderophore group nonribosomal peptides - Vallitalea guaymasensis
KEGG pathway vgu01053
Class: Metabolism > Metabolism of terpenoids and polyketides
